Organism: Setaria viridis
Source: PlantRegMap
Method: promoter motif matches that lie in conserved elements or pass the FunTFBS conservation filter

Targets with a functional binding site (FunTFBS) (6):
Sevir.1G308700, Sevir.2G384600, Sevir.2G411100, Sevir.5G260900, Sevir.7G320500, Sevir.8G243100

Targets with a motif in a conserved element (30):
Sevir.1G045100, Sevir.1G253900, Sevir.2G016800, Sevir.2G021100, Sevir.2G089200, Sevir.3G160800, Sevir.3G396500, Sevir.4G119100, Sevir.5G042100, Sevir.5G090300, Sevir.5G413200, Sevir.5G413300, Sevir.5G477300, Sevir.6G228700, Sevir.6G234700, Sevir.7G072400, Sevir.7G099500, Sevir.7G232700, Sevir.7G234200, Sevir.7G334600, Sevir.8G016000, Sevir.8G028600, Sevir.8G172800, Sevir.9G058000, Sevir.9G113900,
Sevir.9G191100, Sevir.9G250600, Sevir.9G266200, Sevir.9G270100, Sevir.9G540300

Regulon: Sevir.5G424400 targets
